Phosphonate and phosphinate metabolism in Haloarcula marismortui (strain ATCC 43049 / DSM 3752 / JCM 8966 / VKM B-1809)
Subsystem of Path2Models BMID000000141097, a genome-scale metabolic model of Haloarcula marismortui (strain ATCC 43049 / DSM 3752 / JCM 8966 / VKM B-1809). It holds 3 reactions and 3 genes.
The model assigns no subsystems; reactions are grouped by the KEGG pathway of their KEGG reaction, so a group may be only a fragment of its pathway. Arrows are two-way because the pipeline did not curate directions.

1. R04249 (MNXR15610_i), EC 1.1.99.-
   (2-aminoethyl)phosphonic acid zwitterion <=> 1-hydroxy-2-aminoethylphosphonic acid  (intracellular)
   Genes: RR_RS02665

2. RXN0-6733.c (MNXR61427_i), EC 3.6.1.63
   2 H(+) + diphosphate(3-) + alpha-D-ribose 1-methylphosphonate 5-phosphate <=> alpha-D-ribose 1-methylphosphonate 5-triphosphate + H2O  (intracellular)
   Genes: RR_RS21425

3. alpha-D-Ribose-1,2-cyclic-phosphate-5-phosphate + H2O <=> D-Ribose 1,5-bisphosphate (R10205_i), EC 3.1.4.55
   kegg_C20440 + H2O <=> alpha-D-ribose 1,5-bisphosphate  (intracellular)
   Genes: RR_RS16570